Organism: Triticum aestivum
Source: MapMan bin assignment (PLAZA 5.0)

Genes assigned to this bin (12):
- LOC123185892 (oleosin 16 kDa-like)
- TraesCS3D03G0551500
- TraesCS7B03G0360400
- LOC123099828 (oleosin G)
- LOC123124702 (oleosin 16 kDa)
- LOC123182213 (oleosin G)
- LOC123150908 (oleosin 5)
- LOC123116071 (oleosin 16 kDa)
- LOC123167552 (oleosin 16.4 kDa-like)
- LOC123049802 (oleosin 16 kDa)
- LOC123177402 (oleosin G)
- LOC123046418 (oleosin 16 kDa)

MapMan bin: Lipid metabolism > lipid droplet-associated activities > lipid droplet structural protein (OLEOSIN/OLO)
Identifier: 5.9.2
Parent bin: Lipid metabolism > lipid droplet-associated activities
